A KEGG organism pathway
Organism: Mesoplasma entomophilum (Prokaryotes > Bacteria > Mycoplasmatota > Mesoplasma)
Derived from the reference map by orthology, which does not show that the pathway is active here.
Only part of this genome's gene assignments is listed here.

[Genes]
  CS528_02180: 16S ribosomal RNA [K01977]
  rplK (CS528_03425): large subunit ribosomal protein L11 [K02867]
  CS528_00660: 50S ribosomal protein L16 [K02878]
  rplU (CS528_02380): large subunit ribosomal protein L21 [K02888]
  CS528_00650: 50S ribosomal protein L22 [K02890]
  CS528_00625: 50S ribosomal protein L3 [K02906]
  CS528_03580: 50S ribosomal protein L31 [K02909]
  CS528_02140: 50S ribosomal protein L32 [K02911]
  rpmG (CS528_00455): large subunit ribosomal protein L33 [K02913]
  rpmG (CS528_02035): large subunit ribosomal protein L33 [K02913]
  CS528_03780: 50S ribosomal protein L34 [K02914]
  CS528_00685: 50S ribosomal protein L5 [K02931]
  CS528_03095: 30S ribosomal protein S16 [K02959]
  rpsR (CS528_00420): small subunit ribosomal protein S18 [K02963]
  CS528_00645: 30S ribosomal protein S19 [K02965]
  rpsB (CS528_03180): small subunit ribosomal protein S2 [K02967]
  CS528_01935: 30S ribosomal protein S21 [K02970]
  CS528_03310: 30S ribosomal protein S4 [K02986]
  CS528_03510: 30S ribosomal protein S7 [K02992]

Name of this pathway: Ribosome - Mesoplasma entomophilum
KEGG pathway ment03010
Class: Genetic Information Processing > Translation
